Riboflavin/FAD biosynthesis in Tardibacter chloracetimidivorans JJ-A5

Genome GCF_001890385.1 (Alphaproteobacteria); 7 of 12 orthologous groups present.

- ribA, GTP cyclohydrolase II (COG0807; EC 3.5.4.25): BSL82_RS10475 (WP_072597454.1, 364 aa), BSL82_RS12950 (WP_072597883.1, 361 aa), BSL82_RS16490 (WP_072598344.1, 369 aa)
  GTP + 4 H2O = 2,5-diamino-6-hydroxy-4-(5-phosphoribosylamino)-pyrimidine + formate + 2 phosphate + 3 H(+)
- RibD1, Diaminohydroxyphosphoribosylaminopyrimidine deaminase (COG0117; EC 3.5.4.26): BSL82_RS16500 (WP_072598852.1, 315 aa)
  2,5-diamino-6-hydroxy-4-(5-phosphoribosylamino)-pyrimidine + H2O + H(+) = 5-amino-6-(5-phospho-D-ribosylamino)uracil + NH4(+)
- RibD2, 5-amino-6-(5-phosphoribosylamino)uracil reductase (COG1985; EC 1.1.1.193): BSL82_RS16500 (WP_072598852.1, 315 aa)
  5-amino-6-(5-phospho-D-ribitylamino)uracil + NADP(+) = 5-amino-6-(5-phospho-D-ribosylamino)uracil + NADPH + H(+)
- RibB, 3,4-dihydroxy-2-butanone 4-phosphate synthase (COG0108; EC 4.1.99.12): BSL82_RS10475 (WP_072597454.1, 364 aa), BSL82_RS16490 (WP_072598344.1, 369 aa)
  D-ribulose 5-phosphate = (2S)-2-hydroxy-3-oxobutyl phosphate + formate + H(+)
- RibE, 6,7-dimethyl-8-ribityllumazine synthase (COG0054; EC 2.5.1.78): BSL82_RS16485 (WP_072598343.1, 140 aa)
  (2S)-2-hydroxy-3-oxobutyl phosphate + 5-amino-6-(D-ribitylamino)uracil = 6,7-dimethyl-8-(1-D-ribityl)lumazine + phosphate + 2 H2O + H(+)
- RibC, Riboflavin synthase (COG0307; EC 2.5.1.9): BSL82_RS16495 (WP_072598345.1, 203 aa)
  2 6,7-dimethyl-8-(1-D-ribityl)lumazine + H(+) = 5-amino-6-(D-ribitylamino)uracil + riboflavin
- RibF1, FAD synthase (COG0196; EC 2.7.7.2): BSL82_RS12575 (WP_072597822.1, 308 aa)
  FMN + ATP + H(+) = FAD + diphosphate
Not found in this genome: gch3 (COG2429), ArfB (COG1402), RibCA (COG1731), RifK (COG1339), RibL (COG0615)
